Carubv10014211m.g targets
Capsella rubella, PlantRegMap

Method: promoter motif matches that lie in conserved elements or pass the FunTFBS conservation filter

Targets with a functional binding site (FunTFBS) (23):
Carubv10000707m.g, Carubv10002498m.g, Carubv10003659m.g, Carubv10003855m.g, Carubv10003979m.g, Carubv10004509m.g, Carubv10005130m.g, Carubv10005647m.g, Carubv10006180m.g, Carubv10008337m.g, Carubv10008520m.g, Carubv10008529m.g, Carubv10009342m.g, Carubv10009918m.g, Carubv10010607m.g, Carubv10011353m.g, Carubv10016444m.g, Carubv10018513m.g, Carubv10022482m.g, Carubv10024463m.g, Carubv10026045m.g, Carubv10026882m.g, Carubv10028135m.g

Targets with a motif in a conserved element (94):
Carubv10009943m.g, Carubv10013333m.g, Carubv10010698m.g, Carubv10005890m.g, Carubv10009392m.g, Carubv10028388m.g, Carubv10010280m.g, Carubv10005436m.g, Carubv10007866m.g, Carubv10007078m.g, Carubv10012215m.g, Carubv10011252m.g, Carubv10011173m.g, Carubv10018764m.g, Carubv10000130m.g, Carubv10027310m.g, Carubv10025025m.g, Carubv10003514m.g, Carubv10026749m.g, Carubv10021178m.g, Carubv10006013m.g, Carubv10024434m.g, Carubv10015587m.g, Carubv10025853m.g, Carubv10020476m.g,
Carubv10025177m.g, Carubv10024763m.g, Carubv10006197m.g, Carubv10025837m.g, Carubv10024140m.g, Carubv10019439m.g, Carubv10007663m.g, Carubv10007182m.g, Carubv10021350m.g, Carubv10026477m.g, Carubv10000565m.g, Carubv10006680m.g, Carubv10002388m.g, Carubv10011700m.g, Carubv10021347m.g, Carubv10004468m.g, Carubv10020422m.g, Carubv10023546m.g, Carubv10017388m.g, Carubv10001139m.g, Carubv10006254m.g, Carubv10002244m.g, Carubv10019578m.g, Carubv10010027m.g, Carubv10011386m.g,
Carubv10027160m.g, Carubv10014719m.g, Carubv10026737m.g, Carubv10014636m.g, Carubv10015104m.g, Carubv10017882m.g, Carubv10025528m.g, Carubv10024199m.g, Carubv10011430m.g, Carubv10005819m.g, Carubv10000112m.g, Carubv10012274m.g, Carubv10021910m.g, Carubv10011484m.g, Carubv10015621m.g, Carubv10003900m.g, Carubv10002314m.g, Carubv10013307m.g, Carubv10025430m.g, Carubv10005361m.g, Carubv10006267m.g, Carubv10006394m.g, Carubv10024275m.g, Carubv10024388m.g, Carubv10008658m.g,
Carubv10023517m.g, Carubv10024687m.g, Carubv10005701m.g, Carubv10019167m.g, Carubv10002126m.g, Carubv10004922m.g, Carubv10010500m.g, Carubv10006425m.g, Carubv10012952m.g, Carubv10015441m.g, Carubv10016818m.g, Carubv10007395m.g, Carubv10012612m.g, Carubv10023464m.g, Carubv10022703m.g, Carubv10013010m.g, Carubv10012893m.g, Carubv10004140m.g, Carubv10002187m.g
